One subsystem of AGORA2 Bacteroides xylanisolvens ERR1022297, a genome-scale metabolic model of Bacteroides xylanisolvens ERR1022297, version 2.01: 3 reactions and 9 genes.

1. Superoxide Dismutase, EC 1.15.1.1
   2 H+ + 2 superoxide → Hydrogen peroxide + O2  (cytosol)
   Genes: ERR1022297.contigs.RAST.CDS.5901
   KEGG R00275; MetaNetX MNXR104498

2. hydrogen peroxide reductase (thioredoxin), EC 1.11.1.7
   Hydrogen peroxide + Reduced thioredoxin → 2 H2O + Oxidized thioredoxin  (cytosol)
   Genes: ERR1022297.contigs.RAST.CDS.7153 or ERR1022297.contigs.RAST.CDS.5909 or ERR1022297.contigs.RAST.CDS.1450 or ERR1022297.contigs.RAST.CDS.1685 or ERR1022297.contigs.RAST.CDS.160 or ERR1022297.contigs.RAST.CDS.5455 or ERR1022297.contigs.RAST.CDS.5987
   MetaNetX MNXR84323

3. Hydrogen-Peroxide:Hydrogen-Peroxide Oxidoreductase Ec:1.11.1.6
   2 Hydrogen peroxide → 2 H2O + O2  (cytosol)
   Genes: ERR1022297.contigs.RAST.CDS.6052
   MetaNetX MNXR1045

Genes: ERR1022297.contigs.RAST.CDS.5901, ERR1022297.contigs.RAST.CDS.7153, ERR1022297.contigs.RAST.CDS.5909, ERR1022297.contigs.RAST.CDS.1450, ERR1022297.contigs.RAST.CDS.1685, ERR1022297.contigs.RAST.CDS.160, ERR1022297.contigs.RAST.CDS.5455, ERR1022297.contigs.RAST.CDS.5987, ERR1022297.contigs.RAST.CDS.6052

Subsystem: ROS detoxification